Organism: Prevotella brunnea. Proteins placed by automatic annotation (unreviewed entries).

Member: D-alanine--D-alanine ligase (EC 6.3.2.4). Genes: ddl (ETF27_02970, A0A5C8GL74)
  2 D-alanine + ATP = D-alanyl-D-alanine + ADP + phosphate + H(+) [RHEA:11224]
Member: UDP-N-acetylmuramate dehydrogenase (EC 1.3.1.98). Genes: murB (ETF27_04495, A0A5C8GK55)
  UDP-N-acetyl-alpha-D-muramate + NADP(+) = UDP-N-acetyl-3-O-(1-carboxyvinyl)-alpha-D-glucosamine + NADPH + H(+) [RHEA:12248]
Member: glutamate racemase (EC 5.1.1.3). Genes: murI (ETF27_02055, A0A5C8GLJ4)
  L-glutamate = D-glutamate [RHEA:12813]
Member: UDP-N-acetylmuramoyl-L-alanine--D-glutamate ligase (EC 6.3.2.9). Genes: murD (ETF27_04195, A0A5C8GKS4)
  UDP-N-acetyl-alpha-D-muramoyl-L-alanine + D-glutamate + ATP = UDP-N-acetyl-alpha-D-muramoyl-L-alanyl-D-glutamate + ADP + phosphate + H(+) [RHEA:16429]
Member: UDP-N-acetylglucosamine 1-carboxyvinyltransferase (EC 2.5.1.7). Genes: murA (ETF27_04060, A0A5C8GNT6)
  phosphoenolpyruvate + UDP-N-acetyl-alpha-D-glucosamine = UDP-N-acetyl-3-O-(1-carboxyvinyl)-alpha-D-glucosamine + phosphate [RHEA:18681]
Member: UDP-N-acetylmuramate--L-alanine ligase (EC 6.3.2.8). Genes: murC (ETF27_04210, A0A5C8GKA9)
  UDP-N-acetyl-alpha-D-muramate + L-alanine + ATP = UDP-N-acetyl-alpha-D-muramoyl-L-alanine + ADP + phosphate + H(+) [RHEA:23372]
Member: UDP-N-acetylmuramoyl-L-alanyl-D-glutamate--2,6-diaminopimelate ligase (EC 6.3.2.13). Genes: murE (ETF27_04185, A0A5C8GKF5)
  UDP-N-acetyl-alpha-D-muramoyl-L-alanyl-D-glutamate + meso-2,6-diaminopimelate + ATP = UDP-N-acetyl-alpha-D-muramoyl-L-alanyl-gamma-D-glutamyl-meso-2,6-diaminopimelate + ADP + phosphate + H(+) [RHEA:23676]
Member: peptidoglycan glycosyltransferase (EC 2.4.99.28). Genes: mtgA (ETF27_06790, A0A5C8GJK9)
  [GlcNAc-(1->4)-Mur2Ac(oyl-L-Ala-gamma-D-Glu-L-Lys-D-Ala-D-Ala)](n)-di-trans,octa-cis-undecaprenyl diphosphate + beta-D-GlcNAc-(1->4)-Mur2Ac(oyl-L-Ala-gamma-D-Glu-L-Lys-D-Ala-D-Ala)-di-trans,octa-cis-undecaprenyl diphosphate = [GlcNAc-(1->4)-Mur2Ac(oyl-L-Ala-gamma-D-Glu-L-Lys-D-Ala-D-Ala)](n+1)-di-trans,octa-cis-undecaprenyl diphosphate + di-trans,octa-cis-undecaprenyl diphosphate + H(+) [RHEA:23708]
Member: UDP-N-acetylmuramoyl-tripeptide--D-alanyl-D-alanine ligase (EC 6.3.2.10). Genes: murF (ETF27_08365, A0A5C8GGX0)
  D-alanyl-D-alanine + UDP-N-acetyl-alpha-D-muramoyl-L-alanyl-gamma-D-glutamyl-meso-2,6-diaminopimelate + ATP = UDP-N-acetyl-alpha-D-muramoyl-L-alanyl-gamma-D-glutamyl-meso-2,6-diaminopimeloyl-D-alanyl-D-alanine + ADP + phosphate + H(+) [RHEA:28374]
Member: phospho-N-acetylmuramoyl-pentapeptide-transferase (EC 2.7.8.13). Genes: mraY (ETF27_04190, A0A5C8GKS5)
  UDP-N-acetyl-alpha-D-muramoyl-L-alanyl-gamma-D-glutamyl-meso-2,6-diaminopimeloyl-D-alanyl-D-alanine + di-trans,octa-cis-undecaprenyl phosphate = di-trans,octa-cis-undecaprenyl diphospho-N-acetyl-alpha-D-muramoyl-L-alanyl-D-glutamyl-meso-2,6-diaminopimeloyl-D-alanyl-D-alanine + UMP [RHEA:28386]
Member: undecaprenyldiphospho-muramoylpentapeptide beta-N-acetylglucosaminyltransferase (EC 2.4.1.227). Genes: murG (ETF27_04205, A0A5C8GKE8)
  di-trans,octa-cis-undecaprenyl diphospho-N-acetyl-alpha-D-muramoyl-L-alanyl-D-glutamyl-meso-2,6-diaminopimeloyl-D-alanyl-D-alanine + UDP-N-acetyl-alpha-D-glucosamine = di-trans,octa-cis-undecaprenyl diphospho-[N-acetyl-alpha-D-glucosaminyl-(1->4)]-N-acetyl-alpha-D-muramoyl-L-alanyl-D-glutamyl-meso-2,6-diaminopimeloyl-D-alanyl-D-alanine + UDP + H(+) [RHEA:31227]

Pathway: peptidoglycan biosynthesis (cell wall biogenesis) in Prevotella brunnea.
